Organism: Digitaria exilis
Source: MapMan bin assignment (PLAZA 5.0)

Genes assigned to this bin (3):
- Dexi1A01G0003710
- Dexi1B01G0003730
- Dexi1B01G0003970

MapMan bin: Coenzyme metabolism > molybdenum cofactor biosynthesis > molybdopterin biosynthesis > molybdopterin synthase complex > catalytic component CNX6
Identifier: 7.1.2.2.1
Parent bin: Coenzyme metabolism > molybdenum cofactor biosynthesis > molybdopterin biosynthesis > molybdopterin synthase complex
